A KEGG organism pathway
Organism: Flexistipes sinusarabici (Prokaryotes > Bacteria > Deferribacterota > Flexistipes)
Projected from a reference pathway through KEGG orthologs, so not all of it need apply to this organism.
Only part of this genome's gene assignments is listed here.

Reaction sequence 1 (genes listed for only part of it):
Step 1: Formaldehyde => Glycerone. Reaction R01440.
Step 2: Glycerone => Glycerone phosphate. Reaction R01011.
Step 3: Glycerone phosphate <=> D-Fructose 1,6-bisphosphate. D-Fructose 1,6-bisphosphate <=> Glycerone phosphate + D-Glyceraldehyde 3-phosphate (R01068, EC 4.1.2.13). Catalysed by fructose-bisphosphate aldolase, class II: Flexsi_2096.
Step 4: D-Fructose 1,6-bisphosphate => D-Fructose 6-phosphate. D-Fructose 1,6-bisphosphate + H2O <=> D-Fructose 6-phosphate + Orthophosphate (R00762, EC 3.1.3.11). Catalysed by fructose-1,6-bisphosphatase I: Flexsi_1487.

Further reactions:
  Glycine => L-Serine. 5,10-Methylenetetrahydrofolate + Glycine + H2O <=> Tetrahydrofolate + L-Serine (R00945, EC 2.1.2.1). Catalysed by glycine hydroxymethyltransferase: Flexsi_1439.
  D-Glycerate => 2-Phospho-D-glycerate. D-Glycerate + ATP <=> 2-Phospho-D-glycerate + ADP (R08572, EC 2.7.1.165). Catalysed by glycerate 2-kinase: Flexsi_0546.
  2-Phospho-D-glycerate <=> Phosphoenolpyruvate. 2-Phospho-D-glycerate <=> Phosphoenolpyruvate + H2O (R00658, EC 4.2.1.11). Catalysed by enolase 1/2/3: Flexsi_1172.
  Oxaloacetate => (S)-Malate. (S)-Malate + NAD+ <=> Oxaloacetate + NADH + H+ (R00342, EC 1.1.1.37). Catalysed by malate dehydrogenase: Flexsi_0688.
  Acetate <=> Acetyl phosphate. ATP + Acetate <=> ADP + Acetyl phosphate (R00315, EC 2.7.2.1). Catalysed by acetate kinase: Flexsi_0240.
  Acetyl phosphate <=> Acetyl-CoA. Acetyl-CoA + Orthophosphate <=> CoA + Acetyl phosphate (R00230, EC 2.3.1.8). Catalysed by phosphate acetyltransferase: Flexsi_0239.
  Acetate <=> Acetyl-CoA. ATP + Acetate + CoA <=> AMP + Diphosphate + Acetyl-CoA (R00235, EC 6.2.1.1). Catalysed by acetyl-CoA synthetase: Flexsi_0885, Flexsi_2311.
  (2R)-3-Sulfolactate => 3-Sulfopyruvate. (2R)-3-Sulfolactate + NAD+ <=> 3-Sulfopyruvate + NADH + H+ (R07136, EC 1.1.1.37). Catalysed by malate dehydrogenase: Flexsi_0688.
  D-Fructose 6-phosphate => D-Fructose 1,6-bisphosphate. ATP + D-Fructose 6-phosphate <=> ADP + D-Fructose 1,6-bisphosphate (R00756, EC 2.7.1.11). Catalysed by 6-phosphofructokinase 1: Flexsi_1085.
  3-Phospho-D-glycerate => 3-Phosphonooxypyruvate. 3-Phospho-D-glycerate + NAD+ <=> 3-Phosphonooxypyruvate + NADH + H+ (R01513, EC 1.1.1.95). Catalysed by D-3-phosphoglycerate dehydrogenase / 2-oxoglutarate reductase: Flexsi_1061.
  CO2 <=> CO. CO + H2O + 2 Oxidized ferredoxin <=> CO2 + 2 Reduced ferredoxin + 2 H+ (R07157, EC 1.2.7.4). Catalysed by anaerobic carbon-monoxide dehydrogenase iron sulfur subunit: Flexsi_1402.
  L-Serine => 5,10-Methylenetetrahydromethanopterin. L-Serine + 5,6,7,8-Tetrahydromethanopterin <=> 5,10-Methylenetetrahydromethanopterin + Glycine + H2O (R09099, EC 2.1.2.1). Catalysed by glycine hydroxymethyltransferase: Flexsi_1439.
  Formate => CO2. Formate + NAD+ <=> H+ + CO2 + NADH (R00519, EC 1.17.1.9). Catalysed by formate dehydrogenase major subunit: Flexsi_1074; formate dehydrogenase iron-sulfur subunit: Flexsi_1075; formate dehydrogenase subunit gamma: Flexsi_1076.

This pathway is Methane metabolism - Flexistipes sinusarabici.
KEGG pathway fsi00680
Class: Metabolism > Energy metabolism
